DNA replication Initiation

Organism: Oryza meridionalis
Source: Plant Reactome R-OME-9675824; GO: DNA replication initiation (GO:0006270)

Inferred computationally, by protein orthology, from the curated rice pathway; names of forms and residue numbers follow that pathway's proteins.

Parent pathway: Synthesis of DNA

Steps, following the curated links (steps without a link are placed after those that make their inputs):

Reaction 1: Synthesis of 6-10 nucelotide RNA primer at origin
DNA polymerase alpha:primase:POLE:origin complex + NTP => POLE + RNA primer:origin duplex:DNA polymerase alpha:primase complex
Takes place in: nucleoplasm
Catalysed by: DNA polymerase alpha:primase:POLE:origin complex, DNA-directed RNA polymerase activity (EC 2.7.7.6)
Where:
  DNA polymerase alpha:primase:POLE:origin complex = complex of OMERI01G35490, OMERI12G04810, OMERI07G09300, Ghost homologue of POLA4, 2 Ghost homologue of POLE1, Ghost homologue of POLE2, OMERI05G04210, origin of replication
  NTP = any of ATP, CTP, GTP, UTP
  POLE = complex of Ghost homologue of POLE1, OMERI05G04210
  RNA primer:origin duplex:DNA polymerase alpha:primase complex = complex of RNA primer, origin of replication, DNA polymerase alpha:primase
  DNA polymerase alpha:primase = complex of OMERI01G35490, OMERI12G04810, OMERI07G09300, Ghost homologue of POLA4
Follows, from another pathway: Binding of DNA polymerase alpha:primase at origin (in Activation of pre-replication complex)
Next: step 2

Reaction 2: Synthesis of 20 nucelotide primer at origin
RNA primer:origin duplex:DNA polymerase alpha:primase complex + dATP + dCTP + dGTP + dTTP => RNA primer:origin duplex:DNA primer
Takes place in: nucleoplasm
Catalysed by: DNA polymerase alpha:primase, DNA-directed DNA polymerase activity (EC 2.7.7.7)
Where:
  RNA primer:origin duplex:DNA primer = complex of DNA primer, RNA primer:origin duplex:DNA polymerase alpha:primase complex
Leads on, in another pathway, to: Binding of RFC (in Leading strand synthesis)

Reaction 3: MCM2-7 mediated fork unwinding
Replication Fork => Unwound Replication Fork
Takes place in: nucleoplasm
Catalysed by: MCM2-7, helicase activity
Where:
  MCM2-7 = complex of OMERI11G11390, OMERI05G17680, OMERI01G17610, OMERI02G33940, Ghost homologue of MCM6, MCM7
Follows, from another pathway: Loading of MCM2-7 (in Assembly of pre-replication complex)
Leads on, in another pathway, to: Leading strand synthesis; Lagging strand synthesis

Reaction 4: Recruitment of multiple proteins at replication fork
OMERI12G00570 + GINS complex + MCM2-7 + Replication Fork => Unwinding complex at replication fork
Takes place in: nucleoplasm
Where:
  GINS complex = complex of OMERI05G16420, Ghost homologue of PSF2, Ghost homologue of PSF3, OMERI05G02850
  Unwinding complex at replication fork = complex of Replication Fork, OMERI12G00570, GINS complex, MCM2-7

Genes (12): MCM7, OMERI01G17610, OMERI01G35490, OMERI02G33940, OMERI05G02850, OMERI05G04210, OMERI05G16420, OMERI05G17680, OMERI07G09300, OMERI11G11390, OMERI12G00570, OMERI12G04810